A KEGG organism pathway
Organism: Nitrosococcus wardiae (Prokaryotes > Bacteria > other Gammaproteobacteria > Nitrosococcus)
The steps and any description are KEGG's general ones. This genome's genes are matched to them by orthology.

Reactions:
Squalene <=> Diploptene (R07322, EC 5.4.99.17). Catalysed by squalene-hopene/tetraprenyl-beta-curcumene cyclase: shc (E3U44_16810).
Squalene => Diplopterol. Squalene + H2O <=> Diplopterol (R07323, EC 4.2.1.129). Catalysed by squalene-hopene/tetraprenyl-beta-curcumene cyclase: shc.

This pathway is Sesquiterpenoid and triterpenoid biosynthesis - Nitrosococcus wardiae.
KEGG pathway nwr00909
Class: Metabolism > Metabolism of terpenoids and polyketides

Sesquiterpenoids (C15 terpenoids) are a group of terpenoids consisting of three isoprene units. They are derive from farnesyl diphosphate (FPP) and can be cyclized to produce various skeletal structures. Sesquiterpenoid biosynthesis begins with the loss of diphosphate from FPP under the action of sesquiterpene synthesis enzymes, generating an allylic cation that is highly susceptible to intramolecular attacks. Cyclization of the farnesyl cation may take place onto either of the remaining double bonds with the result that 6-, 10-, or 11-membered rings may be formed. Many sesquiterpenoids have been isolated from plants, fungi, marine organisms, and Streptomyces species. This map shows a few examples of acyclic and cyclic sesquiterpenoids.
